Organism: Hirschia baltica ATCC 49814. Proteins placed by automatic annotation (unreviewed entries).

Sub-pathway: (R)-pantoate from 3-methyl-2-oxobutanoate
Step 1 of 2: 3-methyl-2-oxobutanoate hydroxymethyltransferase (EC 2.1.2.11). Genes: panB (Hbal_1956, C6XKS3)
  (6R)-5,10-methylene-5,6,7,8-tetrahydrofolate + 3-methyl-2-oxobutanoate + H2O = 2-dehydropantoate + (6S)-5,6,7,8-tetrahydrofolate [RHEA:11824]

Sub-pathway: beta-alanine from L-aspartate
Step 1 of 1: aspartate 1-decarboxylase (EC 4.1.1.11). Genes: panD (Hbal_2185, C6XM34)
  L-aspartate + H(+) = beta-alanine + CO2 [RHEA:19497]

Sub-pathway: (R)-pantothenate from (R)-pantoate and beta-alanine
Step 1 of 1: pantoate--beta-alanine ligase (AMP-forming) (EC 6.3.2.1). Genes: panC (Hbal_2012, C6XL96)
  (R)-pantoate + beta-alanine + ATP = (R)-pantothenate + AMP + diphosphate + H(+) [RHEA:10912]

Pathway: (R)-pantothenate biosynthesis (cofactor biosynthesis) in Hirschia baltica ATCC 49814.
